MapMan bin: Protein homeostasis > proteolysis > metallopeptidase activities > M8-class metalloprotease (Leishmanolysin)
Species: Tarenaya hassleriana
Database: MapMan bin assignment (PLAZA 5.0)
Identifier: 19.4.5.2
Parent bin: Protein homeostasis > proteolysis > metallopeptidase activities

Genes assigned to this bin (2):
- THA.LOC104806880
- THA.LOC104809128
